DNA replication in Candidatus Methylacidithermus pantelleriae

Class: Genetic information processing. Proteins placed by automatic annotation (unreviewed entries).

Member: ribonucleoside-diphosphate reductase (EC 1.17.4.1). Genes: nrdA (MPNT_270007, A0A8J2BJU0), nrdB (MPNT_270006, A0A8J2BQ68), nrdB (MPNT_660003, A0A8J2BR97)
  a 2'-deoxyribonucleoside 5'-diphosphate + [thioredoxin]-disulfide + H2O = a ribonucleoside 5'-diphosphate + [thioredoxin]-dithiol [RHEA:23252]
